Organism: Intrasporangium calvum DSM 43043, genome GCF_000184685.1 (Actinomycetota); 8 of 10 orthologous groups of one pathway present.

- AcoB, Pyruvate/2-oxoglutarate/acetoin dehydrogenase complex, dehydrogenase (E1) component, beta subunit (COG0022; EC 1.2.4.1): INTCA_RS01260 (WP_013491128.1, 328 aa), INTCA_RS06920 (WP_013492199.1, 338 aa), INTCA_RS15845 (WP_013493935.1, 328 aa)
  N(6)-[(R)-lipoyl]-L-lysyl-[protein] + pyruvate + H(+) = N(6)-[(R)-S(8)-acetyldihydrolipoyl]-L-lysyl-[protein] + CO2
- AceF, Pyruvate/2-oxoglutarate dehydrogenase complex, dihydrolipoamide acyltransferase (E2) component (COG0508; EC 2.3.1.12): INTCA_RS00695 (WP_013491020.1, 1861 aa), INTCA_RS01265 (WP_013491129.1, 492 aa), INTCA_RS06925 (WP_013492200.1, 77 aa), INTCA_RS10240 (WP_013492844.1, 614 aa), INTCA_RS12565 (WP_013493298.1, 1295 aa), INTCA_RS15835 (WP_013493933.1, 246 aa), INTCA_RS15840 (WP_013493934.1, 78 aa)
  N(6)-[(R)-dihydrolipoyl]-L-lysyl-[protein] + acetyl-CoA = N(6)-[(R)-S(8)-acetyldihydrolipoyl]-L-lysyl-[protein] + CoA
- PorA, Pyruvate:ferredoxin oxidoreductase or related 2-oxoacid:ferredoxin oxidoreductase, alpha subunit (COG0674; EC 1.2.7.1): INTCA_RS03580 (WP_013491573.1, 632 aa), INTCA_RS15510 (WP_013493868.1, 1201 aa)
  2 oxidized [2Fe-2S]-[ferredoxin] + pyruvate + CoA = 2 reduced [2Fe-2S]-[ferredoxin] + acetyl-CoA + CO2 + H(+)
- PorB, Pyruvate:ferredoxin oxidoreductase or related 2-oxoacid:ferredoxin oxidoreductase, beta subunit (COG1013; EC 1.2.7.1): INTCA_RS03575 (WP_234424004.1, 356 aa), INTCA_RS15510 (WP_013493868.1, 1201 aa)
  2 oxidized [2Fe-2S]-[ferredoxin] + pyruvate + CoA = 2 reduced [2Fe-2S]-[ferredoxin] + acetyl-CoA + CO2 + H(+)
- PorG, Pyruvate:ferredoxin oxidoreductase or related 2-oxoacid:ferredoxin oxidoreductase, gamma subunit (COG1014; EC 1.2.7.1): INTCA_RS03580 (WP_013491573.1, 632 aa), INTCA_RS15510 (WP_013493868.1, 1201 aa)
  2 oxidized [2Fe-2S]-[ferredoxin] + pyruvate + CoA = 2 reduced [2Fe-2S]-[ferredoxin] + acetyl-CoA + CO2 + H(+)
- AcoA, TPP-dependent pyruvate or acetoin dehydrogenase subunit alpha (COG1071; EC 1.2.4.1): INTCA_RS01255 (WP_013491127.1, 384 aa), INTCA_RS06915 (WP_013492198.1, 324 aa), INTCA_RS15850 (WP_013493936.1, 332 aa)
  N(6)-[(R)-lipoyl]-L-lysyl-[protein] + pyruvate + H(+) = N(6)-[(R)-S(8)-acetyldihydrolipoyl]-L-lysyl-[protein] + CO2
- PorD, Pyruvate:ferredoxin oxidoreductase or related 2-oxoacid:ferredoxin oxidoreductase, delta subunit (COG1144; EC 1.2.7.1): INTCA_RS15515 (WP_244859840.1, 584 aa)
  2 oxidized [2Fe-2S]-[ferredoxin] + pyruvate + CoA = 2 reduced [2Fe-2S]-[ferredoxin] + acetyl-CoA + CO2 + H(+)
- AceE, Pyruvate dehydrogenase complex, dehydrogenase (E1) component (COG2609; EC 1.2.4.1): INTCA_RS10450 (WP_013492885.1, 923 aa)
  N(6)-[(R)-lipoyl]-L-lysyl-[protein] + pyruvate + H(+) = N(6)-[(R)-S(8)-acetyldihydrolipoyl]-L-lysyl-[protein] + CO2
Not found in this genome: PflD (COG1882), PDC1 (COG3961)

Pathway or system: Pyruvate oxidation.
